Photosynthesis > photophosphorylation > photosystem II > photosynthetic acclimation > non-photochemical quenching (NPQ)
Oryza sativa ssp. japonica, MapMan bin assignment (PLAZA 5.0)

Identifier: 1.1.1.5.3
Parent bin: Photosynthesis > photophosphorylation > photosystem II > photosynthetic acclimation
Child terms with annotated genes: Photosynthesis > photophosphorylation > photosystem II > photosynthetic acclimation > non-photochemical quenching (NPQ) > qE/qZ-type quenching (7); Photosynthesis > photophosphorylation > photosystem II > photosynthetic acclimation > non-photochemical quenching (NPQ) > qH-type antenna quenching (2)

Photosynthesis > photophosphorylation > photosystem II > photosynthetic acclimation > non-photochemical quenching (NPQ) > qE/qZ-type quenching (7):
- LOC112936168 (FLUCTUATING-LIGHT-ACCLIMATION protein 1, chloroplastic-like)
- LOC4324933 (photosystem II 22 kDa protein 1, chloroplastic)
- LOC4333802 (FLUCTUATING-LIGHT-ACCLIMATION protein 1, chloroplastic)
- LOC4335625 (violaxanthin de-epoxidase, chloroplastic)
- LOC4335984 (zeaxanthin epoxidase, chloroplastic-like)
- LOC4337500 (photosystem II 22 kDa protein 2, chloroplastic-like)
- LOC4344969 (protein DAY-LENGTH-DEPENDENT DELAYED-GREENING 1, chloroplastic)

Photosynthesis > photophosphorylation > photosystem II > photosynthetic acclimation > non-photochemical quenching (NPQ) > qH-type antenna quenching (2):
- LOC4337069 (chloroplastic lipocalin)
- LOC9266341 (protein SUPPRESSOR OF QUENCHING 1, chloroplastic)
